A KEGG organism pathway
Organism: Drosophila miranda (Eukaryotes > Animals > Insects > Diptera)
The steps and any description are KEGG's general ones. This genome's genes are matched to them by orthology.

## Reaction sequence 1 (genes listed for only part of it)
(1) D-Glucose 1-phosphate => UDP-glucose. UTP + D-Glucose 1-phosphate <=> Diphosphate + UDP-glucose (R00289, EC 2.7.7.9). Catalysed by UTP--glucose-1-phosphate uridylyltransferase: UGP (108152110).
(2) UDP-glucose => Amylose. UDP-glucose + Amylose <=> UDP + Amylose (R00292, EC 2.4.1.11). Catalysed by glycogen synthase: GlyS (108156689); glycogenin: 108158480, Gyg (117188123), 117191715.
(3) From the substrate of step 1: D-Glucose 1-phosphate => ADP-glucose. Reaction R00948. No gene is listed for this step.
(4) ADP-glucose => Amylose. Reaction R02421. No gene is listed for this step.
(5) Amylose <=> Starch (R02110, EC 2.4.1.18). Catalysed by 1,4-alpha-glucan branching enzyme: 108159852, 117192613.

## Reaction sequence 2
(1) Starch => D-Glucose 1-phosphate. Starch + Orthophosphate <=> Amylose + D-Glucose 1-phosphate (R02111, EC 2.4.1.1). Catalysed by glycogen phosphorylase: 108162424; glycogen debranching enzyme: 108159067.
(2) D-Glucose 1-phosphate <=> D-Glucose 6-phosphate (R08639, EC 5.4.2.2). Catalysed by phosphoglucomutase: Pgm1 (108152704), 108159085, 117188028.

## Further reactions
* D-Glucose => D-Glucose 6-phosphate. ATP + D-Glucose <=> ADP + D-Glucose 6-phosphate (R00299, EC 2.7.1.1). Catalysed by hexokinase: Hex-t1 (108154330), Hex-t2 (108157768), 108159754, Hex-A (108164614).
* D-Glucose 6-phosphate => D-Glucose. D-Glucose 6-phosphate + H2O <=> D-Glucose + Orthophosphate (R00303, EC 3.1.3.9). Catalysed by glucose-6-phosphatase: G6P (108163547).
* alpha,alpha-Trehalose => D-Glucose. alpha,alpha-Trehalose + H2O <=> 2 D-Glucose (R00010, EC 3.2.1.28). Catalysed by alpha,alpha-trehalase: 108159326, 117185872.
* D-Glucose 6-phosphate <=> D-Fructose 6-phosphate (R00771, EC 5.3.1.9). Catalysed by glucose-6-phosphate isomerase: 108158954, 117194197.
* UDP-glucose + D-Glucose 6-phosphate => alpha,alpha'-Trehalose 6-phosphate. UDP-glucose + alpha-D-Glucose 6-phosphate <=> UDP + alpha,alpha'-Trehalose 6-phosphate (R02737, EC 2.4.1.15). Catalysed by trehalose 6-phosphate synthase/phosphatase: Tps1 (108163396).
* alpha,alpha'-Trehalose 6-phosphate => alpha,alpha-Trehalose. alpha,alpha'-Trehalose 6-phosphate + H2O <=> alpha,alpha-Trehalose + Orthophosphate (R02778, EC 3.1.3.12). Catalysed by trehalose 6-phosphate phosphatase: 108162856, 108162858; trehalose 6-phosphate synthase/phosphatase: Tps1.
* Starch <=> Dextrin + Maltose (R02112, EC 3.2.1.1). Catalysed by alpha-amylase: 108158041, 108159968, 108160659.
* Maltose => D-Glucose. Maltose + H2O <=> 2 D-Glucose (R00028, EC 3.2.1.20). Catalysed by alpha-glucosidase: 108155581, 108160590, 108160591, 108160886, 108160920, 108160947, 108160958, 108162503, 108162504, 117187988, 117188278, 117188279, 117191598.
* Maltodextrin => Maltose. Maltodextrin + H2O <=> Maltose (R11262, EC 3.2.1.1). Catalysed by alpha-amylase: 108158041, 108159968, 108160659.
* Sucrose => D-Glucose + D-Fructose. Sucrose + H2O <=> D-Fructose + D-Glucose (R00801, EC 3.2.1.20). Catalysed by alpha-glucosidase: 108155581, 108160590, 108160591, 108160886, 108160920, 108160947, 108160958, 108162503, 108162504, 117187988, 117188278, 117188279, 117191598.
* D-Fructose => D-Fructose 6-phosphate. ATP + D-Fructose <=> ADP + D-Fructose 6-phosphate (R00760, EC 2.7.1.1). Catalysed by hexokinase: Hex-t1, Hex-t2, 108159754, Hex-A.

## Other genes on the map
* 108160963: phosphoglucomutase-2 [K15779; EC 5.4.2.2, 5.4.2.7]
* 117195109: glucose 1,6-bisphosphate synthase-like [K15779; EC 5.4.2.2, 5.4.2.7]

The pathway described above: Starch and sucrose metabolism - Drosophila miranda
KEGG pathway dmn00500
Class: Metabolism > Carbohydrate metabolism

## Modules complete in this genome
* Glycogen degradation, glycogen => glucose-6P (M00855)
* Glycogen biosynthesis, glucose-1P => glycogen/starch (M00854)
